Protein lipoylation via endogenous pathway in Actinacidiphila oryziradicis

Class: Protein modification. Proteins placed by automatic annotation (unreviewed entries).

Sub-pathway: protein N(6)-(lipoyl)lysine from octanoyl-[acyl-carrier-protein]
Step 1 of 2: lipoyl(octanoyl) transferase (EC 2.3.1.181). Genes: lipB (FCI23_27005, A0A4U0T6U0)
  octanoyl-[ACP] + L-lysyl-[protein] = N(6)-octanoyl-L-lysyl-[protein] + holo-[ACP] + H(+) [RHEA:17665]
Step 2 of 2: lipoyl synthase (EC 2.8.1.8). Genes: lipA (FCI23_27000, A0A4U0SG64)
  [[Fe-S] cluster scaffold protein carrying a second [4Fe-4S](2+) cluster] + N(6)-octanoyl-L-lysyl-[protein] + 2 oxidized [2Fe-2S]-[ferredoxin] + 2 S-adenosyl-L-methionine + 4 H(+) = [[Fe-S] cluster scaffold protein] + N(6)-[(R)-dihydrolipoyl]-L-lysyl-[protein] + 4 Fe(3+) + 2 hydrogen sulfide + 2 5'-deoxyadenosine + 2 L-methionine + 2 reduced [2Fe-2S]-[ferredoxin] [RHEA:16585]
